A KEGG organism pathway
Organism: Vairimorpha ceranae (Eukaryotes > Fungi > Fungi incertae sedis > Microsporidia)
Projected from a reference pathway through KEGG orthologs, so not all of it need apply to this organism.

Reactions:
3-Cyano-L-alanine => gamma-Glutamyl-beta-cyanoalanine. 3-Cyano-L-alanine + L-Glutamate <=> gamma-Glutamyl-beta-cyanoalanine + H2O (R03970, EC 2.3.2.2). Catalysed by gamma-glutamyltranspeptidase / glutathione hydrolase / leukotriene-C4 hydrolase: NCER_100224.
3-Aminopropiononitrile => gamma-Glutamyl-beta-aminopropiononitrile. 3-Aminopropiononitrile + L-Glutamate <=> gamma-Glutamyl-beta-aminopropiononitrile + H2O (R03971, EC 2.3.2.2). Catalysed by gamma-glutamyltranspeptidase / glutathione hydrolase / leukotriene-C4 hydrolase: NCER_100224.

The pathway described above: Cyanoamino acid metabolism - Vairimorpha ceranae
KEGG pathway nce00460
Class: Metabolism > Metabolism of other amino acids
